Organism: Vibrio gazogenes DSM 21264 = NBRC 103151. Proteins placed by automatic annotation (unreviewed entries).

Sub-pathway: D-glycero-alpha-D-manno-heptose 7-phosphate and D-glycero-beta-D-manno-heptose 7-phosphate from sedoheptulose 7-phosphate
Step 1 of 1: D-sedoheptulose-7-phosphate isomerase (EC 5.3.1.28). Genes: gmhA (SAMN02745781_00857, A0A1M4WPU7), gmhA (SAMN02745781_01010, A0A1M4X4G7)
  2 D-sedoheptulose 7-phosphate = D-glycero-alpha-D-manno-heptose 7-phosphate + D-glycero-beta-D-manno-heptose 7-phosphate [RHEA:27489]

Pathway: D-glycero-D-manno-heptose 7-phosphate biosynthesis (carbohydrate biosynthesis) in Vibrio gazogenes DSM 21264 = NBRC 103151.
